MapMan bin: RNA processing > messenger ribonucleoparticle (mRNP) export > mRNP remodeling > regulatory factor (LNO1)
Species: Petunia axillaris
Database: MapMan bin assignment (PLAZA 5.0)
Identifier: 16.10.3.3
Parent bin: RNA processing > messenger ribonucleoparticle (mRNP) export > mRNP remodeling

Genes assigned to this bin (2):
- Peaxi162Scf00186g01612
- Peaxi162Scf00186g00168
